Pavir.1NG086200 targets (part 12 of 13)
Panicum virgatum, PlantRegMap

Genes with the motif in their promoter, continued:
Pavir.9NG000700, Pavir.9NG001100, Pavir.9NG001600, Pavir.9NG001900, Pavir.9NG002100, Pavir.9NG002200, Pavir.9NG002300, Pavir.9NG002400, Pavir.9NG002500, Pavir.9NG002800, Pavir.9NG003300, Pavir.9NG003700, Pavir.9NG003800, Pavir.9NG004900, Pavir.9NG006400, Pavir.9NG006500, Pavir.9NG007300, Pavir.9NG007800, Pavir.9NG008400, Pavir.9NG008700, Pavir.9NG010600, Pavir.9NG010700, Pavir.9NG011100, Pavir.9NG011200, Pavir.9NG011500,
Pavir.9NG011900, Pavir.9NG012400, Pavir.9NG012600, Pavir.9NG012900, Pavir.9NG013500, Pavir.9NG013800, Pavir.9NG013900, Pavir.9NG014000, Pavir.9NG014300, Pavir.9NG014400, Pavir.9NG014500, Pavir.9NG014600, Pavir.9NG014700, Pavir.9NG015200, Pavir.9NG015400, Pavir.9NG015800, Pavir.9NG016100, Pavir.9NG016500, Pavir.9NG016700, Pavir.9NG017100, Pavir.9NG017500, Pavir.9NG018800, Pavir.9NG019600, Pavir.9NG019800, Pavir.9NG020800,
Pavir.9NG020900, Pavir.9NG021000, Pavir.9NG021800, Pavir.9NG021900, Pavir.9NG022300, Pavir.9NG023600, Pavir.9NG024500, Pavir.9NG024700, Pavir.9NG025700, Pavir.9NG026000, Pavir.9NG026100, Pavir.9NG026700, Pavir.9NG027100, Pavir.9NG027400, Pavir.9NG027500, Pavir.9NG027800, Pavir.9NG027900, Pavir.9NG028000, Pavir.9NG028100, Pavir.9NG028200, Pavir.9NG028300, Pavir.9NG028800, Pavir.9NG030200, Pavir.9NG030400, Pavir.9NG030700,
Pavir.9NG030800, Pavir.9NG031000, Pavir.9NG031100, Pavir.9NG031900, Pavir.9NG032600, Pavir.9NG032700, Pavir.9NG032900, Pavir.9NG033100, Pavir.9NG033300, Pavir.9NG033500, Pavir.9NG033600, Pavir.9NG034500, Pavir.9NG035000, Pavir.9NG035700, Pavir.9NG036000, Pavir.9NG036400, Pavir.9NG037800, Pavir.9NG038500, Pavir.9NG040200, Pavir.9NG040900, Pavir.9NG041300, Pavir.9NG041700, Pavir.9NG042000, Pavir.9NG043000, Pavir.9NG043300,
Pavir.9NG043600, Pavir.9NG044100, Pavir.9NG044300, Pavir.9NG044400, Pavir.9NG045100, Pavir.9NG045200, Pavir.9NG047100, Pavir.9NG047900, Pavir.9NG049900, Pavir.9NG050100, Pavir.9NG050400, Pavir.9NG050500, Pavir.9NG050700, Pavir.9NG051200, Pavir.9NG051300, Pavir.9NG052100, Pavir.9NG052900, Pavir.9NG053400, Pavir.9NG053600, Pavir.9NG053700, Pavir.9NG054700, Pavir.9NG054800, Pavir.9NG055000, Pavir.9NG055300, Pavir.9NG056000,
Pavir.9NG056100, Pavir.9NG056200, Pavir.9NG056400, Pavir.9NG056500, Pavir.9NG056600, Pavir.9NG059400, Pavir.9NG059900, Pavir.9NG060000, Pavir.9NG060800, Pavir.9NG061200, Pavir.9NG061400, Pavir.9NG061600, Pavir.9NG061800, Pavir.9NG062200, Pavir.9NG062900, Pavir.9NG063500, Pavir.9NG063700, Pavir.9NG063900, Pavir.9NG064400, Pavir.9NG064600, Pavir.9NG064900, Pavir.9NG065500, Pavir.9NG067100, Pavir.9NG067700, Pavir.9NG067900,
Pavir.9NG068100, Pavir.9NG068200, Pavir.9NG068300, Pavir.9NG069900, Pavir.9NG070200, Pavir.9NG070900, Pavir.9NG071000, Pavir.9NG071800, Pavir.9NG071900, Pavir.9NG072700, Pavir.9NG073600, Pavir.9NG074000, Pavir.9NG074300, Pavir.9NG074700, Pavir.9NG074800, Pavir.9NG074900, Pavir.9NG075100, Pavir.9NG075200, Pavir.9NG075700, Pavir.9NG075800, Pavir.9NG075900, Pavir.9NG076500, Pavir.9NG077100, Pavir.9NG078400, Pavir.9NG079700,
Pavir.9NG079800, Pavir.9NG081000, Pavir.9NG081200, Pavir.9NG081600, Pavir.9NG082000, Pavir.9NG082400, Pavir.9NG082900, Pavir.9NG083100, Pavir.9NG083500, Pavir.9NG083900, Pavir.9NG084300, Pavir.9NG085300, Pavir.9NG085500, Pavir.9NG085600, Pavir.9NG085900, Pavir.9NG086200, Pavir.9NG086500, Pavir.9NG086700, Pavir.9NG086800, Pavir.9NG088400, Pavir.9NG088500, Pavir.9NG088700, Pavir.9NG088800, Pavir.9NG089000, Pavir.9NG089500,
Pavir.9NG089700, Pavir.9NG089800, Pavir.9NG090700, Pavir.9NG090900, Pavir.9NG091100, Pavir.9NG091400, Pavir.9NG091500, Pavir.9NG092000, Pavir.9NG092100, Pavir.9NG092200, Pavir.9NG093200, Pavir.9NG093400, Pavir.9NG093600, Pavir.9NG095300, Pavir.9NG095500, Pavir.9NG095700, Pavir.9NG096300, Pavir.9NG096400, Pavir.9NG097300, Pavir.9NG098300, Pavir.9NG099000, Pavir.9NG099900, Pavir.9NG100100, Pavir.9NG100200, Pavir.9NG100800,
Pavir.9NG101200, Pavir.9NG101700, Pavir.9NG102300, Pavir.9NG102600, Pavir.9NG103300, Pavir.9NG103500, Pavir.9NG103900, Pavir.9NG104100, Pavir.9NG104200, Pavir.9NG105100, Pavir.9NG105700, Pavir.9NG106700, Pavir.9NG107400, Pavir.9NG107900, Pavir.9NG108000, Pavir.9NG108600, Pavir.9NG109300, Pavir.9NG109500, Pavir.9NG110300, Pavir.9NG110400, Pavir.9NG110700, Pavir.9NG110800, Pavir.9NG110900, Pavir.9NG111000, Pavir.9NG111900,
Pavir.9NG112200, Pavir.9NG112400, Pavir.9NG112800, Pavir.9NG113200, Pavir.9NG113700, Pavir.9NG113800, Pavir.9NG113900, Pavir.9NG114100, Pavir.9NG114200, Pavir.9NG114300, Pavir.9NG115000, Pavir.9NG116400, Pavir.9NG116500, Pavir.9NG116600, Pavir.9NG117000, Pavir.9NG117100, Pavir.9NG117600, Pavir.9NG117700, Pavir.9NG118700, Pavir.9NG119500, Pavir.9NG119800, Pavir.9NG119900, Pavir.9NG120100, Pavir.9NG120300, Pavir.9NG120400,
Pavir.9NG120600, Pavir.9NG121800, Pavir.9NG122100, Pavir.9NG122200, Pavir.9NG122300, Pavir.9NG124000, Pavir.9NG124600, Pavir.9NG125200, Pavir.9NG127000, Pavir.9NG128000, Pavir.9NG128400, Pavir.9NG129000, Pavir.9NG130600, Pavir.9NG130800, Pavir.9NG131000, Pavir.9NG131100, Pavir.9NG131300, Pavir.9NG132200, Pavir.9NG132300, Pavir.9NG132500, Pavir.9NG132800, Pavir.9NG133200, Pavir.9NG133300, Pavir.9NG134100, Pavir.9NG134500,
Pavir.9NG134800, Pavir.9NG135700, Pavir.9NG136000, Pavir.9NG136100, Pavir.9NG136300, Pavir.9NG137100, Pavir.9NG137500, Pavir.9NG137900, Pavir.9NG138600, Pavir.9NG138700, Pavir.9NG139300, Pavir.9NG139400, Pavir.9NG139600, Pavir.9NG140700, Pavir.9NG140900, Pavir.9NG141000, Pavir.9NG141700, Pavir.9NG143800, Pavir.9NG144000, Pavir.9NG144100, Pavir.9NG145700, Pavir.9NG145800, Pavir.9NG146000, Pavir.9NG146100, Pavir.9NG146300,
Pavir.9NG146400, Pavir.9NG147400, Pavir.9NG148500, Pavir.9NG149900, Pavir.9NG150600, Pavir.9NG150900, Pavir.9NG151000, Pavir.9NG151200, Pavir.9NG151300, Pavir.9NG151500, Pavir.9NG151600, Pavir.9NG152500, Pavir.9NG152700, Pavir.9NG152900, Pavir.9NG153700, Pavir.9NG154200, Pavir.9NG154600, Pavir.9NG154900, Pavir.9NG155200, Pavir.9NG155700, Pavir.9NG156000, Pavir.9NG156400, Pavir.9NG156600, Pavir.9NG157400, Pavir.9NG157800,
Pavir.9NG157900, Pavir.9NG158200, Pavir.9NG158400, Pavir.9NG158700, Pavir.9NG159400, Pavir.9NG159500, Pavir.9NG160300, Pavir.9NG160400, Pavir.9NG160700, Pavir.9NG161600, Pavir.9NG161900, Pavir.9NG162600, Pavir.9NG162700, Pavir.9NG162800, Pavir.9NG164000, Pavir.9NG164500, Pavir.9NG164800, Pavir.9NG165400, Pavir.9NG165700, Pavir.9NG165800, Pavir.9NG166100, Pavir.9NG166600, Pavir.9NG166700, Pavir.9NG167600, Pavir.9NG167700,
Pavir.9NG167800, Pavir.9NG168100, Pavir.9NG168600, Pavir.9NG168700, Pavir.9NG168900, Pavir.9NG169100, Pavir.9NG170000, Pavir.9NG170200, Pavir.9NG170500, Pavir.9NG170800, Pavir.9NG170900, Pavir.9NG171000, Pavir.9NG171100, Pavir.9NG171500, Pavir.9NG171700, Pavir.9NG171800, Pavir.9NG172200, Pavir.9NG172600, Pavir.9NG173200, Pavir.9NG173600, Pavir.9NG174300, Pavir.9NG174500, Pavir.9NG174600, Pavir.9NG175000, Pavir.9NG175200,
Pavir.9NG175400, Pavir.9NG176800, Pavir.9NG177000, Pavir.9NG180200, Pavir.9NG181200, Pavir.9NG181300, Pavir.9NG181400, Pavir.9NG181500, Pavir.9NG181800, Pavir.9NG182900, Pavir.9NG183400, Pavir.9NG185000, Pavir.9NG185300, Pavir.9NG185400, Pavir.9NG185500, Pavir.9NG186000, Pavir.9NG186500, Pavir.9NG186700, Pavir.9NG187900, Pavir.9NG189100, Pavir.9NG189800, Pavir.9NG189900, Pavir.9NG190000, Pavir.9NG190800, Pavir.9NG191700,
Pavir.9NG193500, Pavir.9NG193700, Pavir.9NG194000, Pavir.9NG194200, Pavir.9NG194300, Pavir.9NG194400, Pavir.9NG195700, Pavir.9NG196300, Pavir.9NG196500, Pavir.9NG197200, Pavir.9NG197600, Pavir.9NG199600, Pavir.9NG199900, Pavir.9NG200000, Pavir.9NG200200, Pavir.9NG200900, Pavir.9NG203200, Pavir.9NG203500, Pavir.9NG203700, Pavir.9NG204100, Pavir.9NG204400, Pavir.9NG205900, Pavir.9NG206300, Pavir.9NG206500, Pavir.9NG206800,
Pavir.9NG206900, Pavir.9NG207300, Pavir.9NG207600, Pavir.9NG207800, Pavir.9NG208500, Pavir.9NG209700, Pavir.9NG210600, Pavir.9NG211300, Pavir.9NG212000, Pavir.9NG213200, Pavir.9NG213400, Pavir.9NG214200, Pavir.9NG214900, Pavir.9NG215100, Pavir.9NG216000, Pavir.9NG217300, Pavir.9NG217500, Pavir.9NG218100, Pavir.9NG218600, Pavir.9NG218700, Pavir.9NG219000, Pavir.9NG220300, Pavir.9NG220400, Pavir.9NG220500, Pavir.9NG220600,
Pavir.9NG220800, Pavir.9NG221900, Pavir.9NG222100, Pavir.9NG222400, Pavir.9NG222900, Pavir.9NG224300, Pavir.9NG224800, Pavir.9NG225200, Pavir.9NG225600, Pavir.9NG225800, Pavir.9NG225900, Pavir.9NG227100, Pavir.9NG227400, Pavir.9NG227600, Pavir.9NG228300, Pavir.9NG228400, Pavir.9NG228700, Pavir.9NG229200, Pavir.9NG229500, Pavir.9NG229600, Pavir.9NG229800, Pavir.9NG229900, Pavir.9NG230100, Pavir.9NG230700, Pavir.9NG231200,
Pavir.9NG231600, Pavir.9NG231800, Pavir.9NG232300, Pavir.9NG233300, Pavir.9NG233800, Pavir.9NG234700, Pavir.9NG235100, Pavir.9NG235500, Pavir.9NG235700, Pavir.9NG236800, Pavir.9NG237000, Pavir.9NG237300, Pavir.9NG238100, Pavir.9NG238200, Pavir.9NG239200, Pavir.9NG240700, Pavir.9NG241300, Pavir.9NG241500, Pavir.9NG242000, Pavir.9NG242400, Pavir.9NG243000, Pavir.9NG243100, Pavir.9NG243200, Pavir.9NG243400, Pavir.9NG243600,
Pavir.9NG243700, Pavir.9NG243900, Pavir.9NG245200, Pavir.9NG245300, Pavir.9NG245400, Pavir.9NG245800, Pavir.9NG246800, Pavir.9NG246900, Pavir.9NG247400, Pavir.9NG248300, Pavir.9NG249800, Pavir.9NG251100, Pavir.9NG251300, Pavir.9NG251400, Pavir.9NG251700, Pavir.9NG254300, Pavir.9NG254400, Pavir.9NG254500, Pavir.9NG254700, Pavir.9NG254800, Pavir.9NG254900, Pavir.9NG255000, Pavir.9NG255500, Pavir.9NG256100, Pavir.9NG257300,
Pavir.9NG258400, Pavir.9NG258800, Pavir.9NG259300, Pavir.9NG259400, Pavir.9NG259500, Pavir.9NG259600, Pavir.9NG260700, Pavir.9NG261800, Pavir.9NG263200, Pavir.9NG263300, Pavir.9NG264000, Pavir.9NG264500, Pavir.9NG264600, Pavir.9NG264700, Pavir.9NG265000, Pavir.9NG265100, Pavir.9NG265200, Pavir.9NG265600, Pavir.9NG267300, Pavir.9NG267800, Pavir.9NG268200, Pavir.9NG268400, Pavir.9NG268600, Pavir.9NG269200, Pavir.9NG269300,
Pavir.9NG269900, Pavir.9NG270200, Pavir.9NG270400, Pavir.9NG270600, Pavir.9NG270700, Pavir.9NG271900, Pavir.9NG272100, Pavir.9NG272200, Pavir.9NG272700, Pavir.9NG275400, Pavir.9NG275900, Pavir.9NG276100, Pavir.9NG276700, Pavir.9NG277200, Pavir.9NG277500, Pavir.9NG278500, Pavir.9NG278600, Pavir.9NG278900, Pavir.9NG279100, Pavir.9NG279500, Pavir.9NG281100, Pavir.9NG281300, Pavir.9NG283200, Pavir.9NG283500, Pavir.9NG284200,
Pavir.9NG285900, Pavir.9NG286400, Pavir.9NG287300, Pavir.9NG287400, Pavir.9NG288200, Pavir.9NG288400, Pavir.9NG288500, Pavir.9NG289600, Pavir.9NG289700, Pavir.9NG289800, Pavir.9NG290000, Pavir.9NG290300, Pavir.9NG290500, Pavir.9NG290700, Pavir.9NG290900, Pavir.9NG291800, Pavir.9NG291900, Pavir.9NG292000, Pavir.9NG292200, Pavir.9NG293400, Pavir.9NG293900, Pavir.9NG294400, Pavir.9NG294700, Pavir.9NG295200, Pavir.9NG295300,
Pavir.9NG295900, Pavir.9NG296300, Pavir.9NG296900, Pavir.9NG297000, Pavir.9NG298300, Pavir.9NG299700, Pavir.9NG300900, Pavir.9NG301600, Pavir.9NG301800, Pavir.9NG302000, Pavir.9NG302300, Pavir.9NG302500, Pavir.9NG303000, Pavir.9NG303700, Pavir.9NG304000, Pavir.9NG304400, Pavir.9NG304600, Pavir.9NG305000, Pavir.9NG305200, Pavir.9NG305600, Pavir.9NG305900, Pavir.9NG306700, Pavir.9NG306900, Pavir.9NG307000, Pavir.9NG307200,
Pavir.9NG307300, Pavir.9NG308100, Pavir.9NG308200, Pavir.9NG308400, Pavir.9NG309300, Pavir.9NG309400, Pavir.9NG309600, Pavir.9NG310500, Pavir.9NG310800, Pavir.9NG310900, Pavir.9NG311100, Pavir.9NG311400, Pavir.9NG312500, Pavir.9NG313600, Pavir.9NG314000, Pavir.9NG315200, Pavir.9NG315900, Pavir.9NG316100, Pavir.9NG316400, Pavir.9NG316500, Pavir.9NG316800, Pavir.9NG317200, Pavir.9NG318100, Pavir.9NG319600, Pavir.9NG320400,
Pavir.9NG320900, Pavir.9NG321100, Pavir.9NG321400, Pavir.9NG321500, Pavir.9NG321600, Pavir.9NG322000, Pavir.9NG323000, Pavir.9NG323500, Pavir.9NG324100, Pavir.9NG324200, Pavir.9NG324600, Pavir.9NG325200, Pavir.9NG325600, Pavir.9NG326600, Pavir.9NG327300, Pavir.9NG327500, Pavir.9NG327800, Pavir.9NG328300, Pavir.9NG328800, Pavir.9NG329000, Pavir.9NG331400, Pavir.9NG331600, Pavir.9NG331900, Pavir.9NG332800, Pavir.9NG335700,
Pavir.9NG339200, Pavir.9NG339300, Pavir.9NG339400, Pavir.9NG339800, Pavir.9NG340100, Pavir.9NG340500, Pavir.9NG340700, Pavir.9NG341100, Pavir.9NG341500, Pavir.9NG341600, Pavir.9NG342300, Pavir.9NG342600, Pavir.9NG342700, Pavir.9NG343000, Pavir.9NG343300, Pavir.9NG343400, Pavir.9NG345400, Pavir.9NG346400, Pavir.9NG346600, Pavir.9NG347000, Pavir.9NG347400, Pavir.9NG348400, Pavir.9NG348800, Pavir.9NG349600, Pavir.9NG349800,
Pavir.9NG349900, Pavir.9NG350100, Pavir.9NG350300, Pavir.9NG350400, Pavir.9NG351700, Pavir.9NG352400, Pavir.9NG354000, Pavir.9NG355400, Pavir.9NG355500, Pavir.9NG356800, Pavir.9NG357400, Pavir.9NG357900, Pavir.9NG358200, Pavir.9NG358300, Pavir.9NG359200, Pavir.9NG359700, Pavir.9NG361600, Pavir.9NG362400, Pavir.9NG362700, Pavir.9NG363400, Pavir.9NG363900, Pavir.9NG364400, Pavir.9NG365200, Pavir.9NG365600, Pavir.9NG366100,
Pavir.9NG366400, Pavir.9NG367200, Pavir.9NG367600, Pavir.9NG367800, Pavir.9NG368200, Pavir.9NG370200, Pavir.9NG370500, Pavir.9NG370900, Pavir.9NG371300, Pavir.9NG372000, Pavir.9NG372200, Pavir.9NG372800, Pavir.9NG373000, Pavir.9NG373500, Pavir.9NG373900, Pavir.9NG374000, Pavir.9NG374400, Pavir.9NG374800, Pavir.9NG375000, Pavir.9NG375200, Pavir.9NG375500, Pavir.9NG375600, Pavir.9NG377100, Pavir.9NG377200, Pavir.9NG377300,
Pavir.9NG378100, Pavir.9NG380000, Pavir.9NG380300, Pavir.9NG381000, Pavir.9NG382200, Pavir.9NG382300, Pavir.9NG382700, Pavir.9NG383800, Pavir.9NG384100, Pavir.9NG384300, Pavir.9NG384600, Pavir.9NG384700, Pavir.9NG384800, Pavir.9NG385100, Pavir.9NG385500, Pavir.9NG386200, Pavir.9NG387300, Pavir.9NG387500, Pavir.9NG387600, Pavir.9NG388500, Pavir.9NG388600, Pavir.9NG390200, Pavir.9NG390700, Pavir.9NG391000, Pavir.9NG391200,
Pavir.9NG391600, Pavir.9NG392200, Pavir.9NG392400, Pavir.9NG393000, Pavir.9NG394500, Pavir.9NG395000, Pavir.9NG395400, Pavir.9NG396400, Pavir.9NG396500, Pavir.9NG396600, Pavir.9NG396700, Pavir.9NG397000, Pavir.9NG397200, Pavir.9NG397400, Pavir.9NG398000, Pavir.9NG401300, Pavir.9NG402100, Pavir.9NG402400, Pavir.9NG403100, Pavir.9NG403200, Pavir.9NG403900, Pavir.9NG405400, Pavir.9NG405500, Pavir.9NG406000, Pavir.9NG406900,
Pavir.9NG408300, Pavir.9NG408400, Pavir.9NG410600, Pavir.9NG410800, Pavir.9NG411000, Pavir.9NG411100, Pavir.9NG412100, Pavir.9NG412900, Pavir.9NG413300, Pavir.9NG413800, Pavir.9NG414000, Pavir.9NG414700, Pavir.9NG415400, Pavir.9NG415800, Pavir.9NG416500, Pavir.9NG417300, Pavir.9NG418400, Pavir.9NG418500, Pavir.9NG418800, Pavir.9NG418900, Pavir.9NG419900, Pavir.9NG420200, Pavir.9NG420400, Pavir.9NG420500, Pavir.9NG420800,
Pavir.9NG420900, Pavir.9NG423000, Pavir.9NG423500, Pavir.9NG424700, Pavir.9NG425600, Pavir.9NG426100, Pavir.9NG429800, Pavir.9NG430100, Pavir.9NG431500, Pavir.9NG431700, Pavir.9NG432000, Pavir.9NG432200, Pavir.9NG432300, Pavir.9NG432500, Pavir.9NG432800, Pavir.9NG433600, Pavir.9NG435000, Pavir.9NG435200, Pavir.9NG435300, Pavir.9NG435800, Pavir.9NG436200, Pavir.9NG436500, Pavir.9NG438100, Pavir.9NG438400, Pavir.9NG438800,
Pavir.9NG439400, Pavir.9NG439500, Pavir.9NG439600, Pavir.9NG439700, Pavir.9NG439900, Pavir.9NG440500, Pavir.9NG440600, Pavir.9NG440700, Pavir.9NG441500, Pavir.9NG442300, Pavir.9NG442500, Pavir.9NG442600, Pavir.9NG443000, Pavir.9NG444700, Pavir.9NG445500, Pavir.9NG445600, Pavir.9NG445700, Pavir.9NG446200, Pavir.9NG446300, Pavir.9NG446500, Pavir.9NG447000, Pavir.9NG447900, Pavir.9NG448200, Pavir.9NG449600, Pavir.9NG450000,
Pavir.9NG451200, Pavir.9NG452000, Pavir.9NG452100, Pavir.9NG452200, Pavir.9NG452800, Pavir.9NG453700, Pavir.9NG454100, Pavir.9NG454400, Pavir.9NG455500, Pavir.9NG456400, Pavir.9NG456500, Pavir.9NG458100, Pavir.9NG460600, Pavir.9NG460800, Pavir.9NG462200, Pavir.9NG462700, Pavir.9NG463800, Pavir.9NG464400, Pavir.9NG465700, Pavir.9NG465800, Pavir.9NG466000, Pavir.9NG466100, Pavir.9NG467100, Pavir.9NG467700, Pavir.9NG468000,
Pavir.9NG468200, Pavir.9NG469000, Pavir.9NG469100, Pavir.9NG469200, Pavir.9NG469400, Pavir.9NG469700, Pavir.9NG469900, Pavir.9NG470100, Pavir.9NG470200, Pavir.9NG471100, Pavir.9NG471200, Pavir.9NG471300, Pavir.9NG474400, Pavir.9NG475100, Pavir.9NG475700, Pavir.9NG476300, Pavir.9NG476400, Pavir.9NG476700, Pavir.9NG477900, Pavir.9NG478600, Pavir.9NG479000, Pavir.9NG479100, Pavir.9NG479500, Pavir.9NG479900, Pavir.9NG480100,
Pavir.9NG480600, Pavir.9NG482400, Pavir.9NG483200, Pavir.9NG483900, Pavir.9NG484600, Pavir.9NG485200, Pavir.9NG485700, Pavir.9NG486200, Pavir.9NG487600, Pavir.9NG488400, Pavir.9NG489100, Pavir.9NG489400, Pavir.9NG490900, Pavir.9NG491300, Pavir.9NG491400, Pavir.9NG491700, Pavir.9NG492200, Pavir.9NG492500, Pavir.9NG492800, Pavir.9NG494200, Pavir.9NG494400, Pavir.9NG496500, Pavir.9NG498100, Pavir.9NG498300, Pavir.9NG498900,
Pavir.9NG499600, Pavir.9NG500000, Pavir.9NG500200, Pavir.9NG503300, Pavir.9NG503800, Pavir.9NG504300, Pavir.9NG505000, Pavir.9NG505100, Pavir.9NG505300, Pavir.9NG506500, Pavir.9NG508200, Pavir.9NG509300, Pavir.9NG509600, Pavir.9NG509700, Pavir.9NG510000, Pavir.9NG510100, Pavir.9NG513100, Pavir.9NG513200, Pavir.9NG514000, Pavir.9NG514900, Pavir.9NG515700, Pavir.9NG516000, Pavir.9NG516300, Pavir.9NG516800, Pavir.9NG517200,
Pavir.9NG517500, Pavir.9NG517700, Pavir.9NG518300, Pavir.9NG518400, Pavir.9NG518500, Pavir.9NG518600, Pavir.9NG519700, Pavir.9NG520500, Pavir.9NG521100, Pavir.9NG523900, Pavir.9NG524800, Pavir.9NG524900, Pavir.9NG525100, Pavir.9NG525200, Pavir.9NG525400, Pavir.9NG526500, Pavir.9NG527200, Pavir.9NG527300, Pavir.9NG527700, Pavir.9NG527900, Pavir.9NG528200, Pavir.9NG528600, Pavir.9NG530900, Pavir.9NG531200, Pavir.9NG531400,
Pavir.9NG532100, Pavir.9NG532300, Pavir.9NG532400, Pavir.9NG532500, Pavir.9NG532800, Pavir.9NG533500, Pavir.9NG533600, Pavir.9NG533800, Pavir.9NG533900, Pavir.9NG534000, Pavir.9NG534100, Pavir.9NG534800, Pavir.9NG535300, Pavir.9NG535500, Pavir.9NG535600, Pavir.9NG535800, Pavir.9NG536800, Pavir.9NG537600, Pavir.9NG538100, Pavir.9NG538200, Pavir.9NG538500, Pavir.9NG539300, Pavir.9NG539800, Pavir.9NG540100, Pavir.9NG540700,
Pavir.9NG542000, Pavir.9NG542500, Pavir.9NG543100, Pavir.9NG543300, Pavir.9NG543400, Pavir.9NG543600, Pavir.9NG543800, Pavir.9NG544000, Pavir.9NG544100, Pavir.9NG545700, Pavir.9NG546500, Pavir.9NG547000, Pavir.9NG547200, Pavir.9NG547300, Pavir.9NG547400, Pavir.9NG547700, Pavir.9NG549100, Pavir.9NG549400, Pavir.9NG550600, Pavir.9NG550800, Pavir.9NG552100, Pavir.9NG552400, Pavir.9NG552600, Pavir.9NG552800, Pavir.9NG552900,
Pavir.9NG553000, Pavir.9NG553200, Pavir.9NG553400, Pavir.9NG553600, Pavir.9NG553800, Pavir.9NG554400, Pavir.9NG554700, Pavir.9NG555200, Pavir.9NG555300, Pavir.9NG555500, Pavir.9NG556600, Pavir.9NG557400, Pavir.9NG557900, Pavir.9NG558000, Pavir.9NG558100, Pavir.9NG558600, Pavir.9NG558900, Pavir.9NG559200, Pavir.9NG559300, Pavir.9NG560200, Pavir.9NG561300, Pavir.9NG561400, Pavir.9NG561900, Pavir.9NG562500, Pavir.9NG562700,
Pavir.9NG562900, Pavir.9NG563700, Pavir.9NG564700, Pavir.9NG564900, Pavir.9NG565200, Pavir.9NG565500, Pavir.9NG565900, Pavir.9NG567200, Pavir.9NG567300, Pavir.9NG570300, Pavir.9NG570500, Pavir.9NG570800, Pavir.9NG571000, Pavir.9NG571100, Pavir.9NG571200, Pavir.9NG571300, Pavir.9NG571900, Pavir.9NG572700, Pavir.9NG572800, Pavir.9NG573600, Pavir.9NG573900, Pavir.9NG574200, Pavir.9NG574300, Pavir.9NG574500, Pavir.9NG574800,
Pavir.9NG575000, Pavir.9NG575200, Pavir.9NG575300, Pavir.9NG575700, Pavir.9NG576900, Pavir.9NG577200, Pavir.9NG578100, Pavir.9NG579200, Pavir.9NG579900, Pavir.9NG580100, Pavir.9NG580400, Pavir.9NG580800, Pavir.9NG580900, Pavir.9NG581800, Pavir.9NG582700, Pavir.9NG582900, Pavir.9NG583400, Pavir.9NG584500, Pavir.9NG584700, Pavir.9NG584800, Pavir.9NG584900, Pavir.9NG585000, Pavir.9NG585600, Pavir.9NG585800, Pavir.9NG585900,
Pavir.9NG586500, Pavir.9NG586900, Pavir.9NG589300, Pavir.9NG589800, Pavir.9NG590000, Pavir.9NG590700, Pavir.9NG590800, Pavir.9NG591000, Pavir.9NG592100, Pavir.9NG592200, Pavir.9NG592600, Pavir.9NG592900, Pavir.9NG593100, Pavir.9NG593300, Pavir.9NG593400, Pavir.9NG593700, Pavir.9NG594300, Pavir.9NG594700, Pavir.9NG594900, Pavir.9NG596000, Pavir.9NG596100, Pavir.9NG596400, Pavir.9NG596700, Pavir.9NG596900, Pavir.9NG597700,
Pavir.9NG598500, Pavir.9NG599700, Pavir.9NG599800, Pavir.9NG599900, Pavir.9NG600600, Pavir.9NG602000, Pavir.9NG603000, Pavir.9NG603100, Pavir.9NG603300, Pavir.9NG603400, Pavir.9NG603500, Pavir.9NG603800, Pavir.9NG604600, Pavir.9NG605400, Pavir.9NG605500, Pavir.9NG605700, Pavir.9NG605800, Pavir.9NG606200, Pavir.9NG607600, Pavir.9NG608100, Pavir.9NG609500, Pavir.9NG610500, Pavir.9NG610700, Pavir.9NG611500, Pavir.9NG613300,
Pavir.9NG613500, Pavir.9NG613700, Pavir.9NG613800, Pavir.9NG614700, Pavir.9NG615100, Pavir.9NG615400, Pavir.9NG616200, Pavir.9NG616500, Pavir.9NG616800, Pavir.9NG616900, Pavir.9NG617600, Pavir.9NG617700, Pavir.9NG618500, Pavir.9NG618600, Pavir.9NG618700, Pavir.9NG619100, Pavir.9NG619300, Pavir.9NG621500, Pavir.9NG622500, Pavir.9NG622600, Pavir.9NG622700, Pavir.9NG622900, Pavir.9NG624200, Pavir.9NG626200, Pavir.9NG626500,
Pavir.9NG626700, Pavir.9NG626900, Pavir.9NG628200, Pavir.9NG628500, Pavir.9NG628700, Pavir.9NG628800, Pavir.9NG629200, Pavir.9NG629300, Pavir.9NG629500, Pavir.9NG629800, Pavir.9NG630200, Pavir.9NG630300, Pavir.9NG630500, Pavir.9NG630700, Pavir.9NG630900, Pavir.9NG631100, Pavir.9NG631800, Pavir.9NG632000, Pavir.9NG632200, Pavir.9NG633900, Pavir.9NG634200, Pavir.9NG634300, Pavir.9NG635000, Pavir.9NG636800, Pavir.9NG637300,
Pavir.9NG637800, Pavir.9NG638600, Pavir.9NG640100, Pavir.9NG640800, Pavir.9NG641300, Pavir.9NG641500, Pavir.9NG641700, Pavir.9NG641800, Pavir.9NG642300, Pavir.9NG642700, Pavir.9NG643300, Pavir.9NG645400, Pavir.9NG646500, Pavir.9NG647500, Pavir.9NG648100, Pavir.9NG648200, Pavir.9NG648400, Pavir.9NG649000, Pavir.9NG649300, Pavir.9NG649500, Pavir.9NG651200, Pavir.9NG651400, Pavir.9NG651700, Pavir.9NG652400, Pavir.9NG652500,
Pavir.9NG652900, Pavir.9NG653900, Pavir.9NG654500, Pavir.9NG654600, Pavir.9NG655400, Pavir.9NG656300, Pavir.9NG656600, Pavir.9NG656700, Pavir.9NG656800, Pavir.9NG657300, Pavir.9NG658200, Pavir.9NG658300, Pavir.9NG658500, Pavir.9NG658700, Pavir.9NG658900, Pavir.9NG659400, Pavir.9NG659700, Pavir.9NG660600, Pavir.9NG663500, Pavir.9NG663800, Pavir.9NG663900, Pavir.9NG664200, Pavir.9NG664400, Pavir.9NG664600, Pavir.9NG666900,
Pavir.9NG667200, Pavir.9NG667400, Pavir.9NG669700, Pavir.9NG670600, Pavir.9NG670700, Pavir.9NG670800, Pavir.9NG671100, Pavir.9NG672200, Pavir.9NG672600, Pavir.9NG672700, Pavir.9NG672800, Pavir.9NG673100, Pavir.9NG674500, Pavir.9NG675300, Pavir.9NG676300, Pavir.9NG676500, Pavir.9NG676800, Pavir.9NG678100, Pavir.9NG678200, Pavir.9NG678600, Pavir.9NG679000, Pavir.9NG679400, Pavir.9NG679500, Pavir.9NG679600, Pavir.9NG679900,
Pavir.9NG680400, Pavir.9NG680500, Pavir.9NG681100, Pavir.9NG681200, Pavir.9NG681500, Pavir.9NG681600, Pavir.9NG682100, Pavir.9NG682200, Pavir.9NG682500, Pavir.9NG685800, Pavir.9NG686600, Pavir.9NG686700, Pavir.9NG687200, Pavir.9NG687600, Pavir.9NG688300, Pavir.9NG688400, Pavir.9NG689700, Pavir.9NG689900, Pavir.9NG690100, Pavir.9NG690400, Pavir.9NG690500, Pavir.9NG691800, Pavir.9NG691900, Pavir.9NG692000, Pavir.9NG693900,
Pavir.9NG694000, Pavir.9NG694100, Pavir.9NG694900, Pavir.9NG695500, Pavir.9NG695700, Pavir.9NG695900, Pavir.9NG696900, Pavir.9NG697500, Pavir.9NG698200, Pavir.9NG698800, Pavir.9NG699700, Pavir.9NG699800, Pavir.9NG699900, Pavir.9NG700800, Pavir.9NG700900, Pavir.9NG701200, Pavir.9NG702000, Pavir.9NG703700, Pavir.9NG703900, Pavir.9NG704500, Pavir.9NG705300, Pavir.9NG705400, Pavir.9NG706500, Pavir.9NG707200, Pavir.9NG707300,
Pavir.9NG707800, Pavir.9NG708000, Pavir.9NG708100, Pavir.9NG708800, Pavir.9NG709400, Pavir.9NG709600, Pavir.9NG710100, Pavir.9NG710300, Pavir.9NG711500, Pavir.9NG712300, Pavir.9NG713600, Pavir.9NG714000, Pavir.9NG716500, Pavir.9NG716600, Pavir.9NG717500, Pavir.9NG717600, Pavir.9NG717700, Pavir.9NG718200, Pavir.9NG718700, Pavir.9NG719500, Pavir.9NG720400, Pavir.9NG720600, Pavir.9NG720900, Pavir.9NG721200, Pavir.9NG721500,
Pavir.9NG721900, Pavir.9NG724000, Pavir.9NG724400, Pavir.9NG725300, Pavir.9NG725700, Pavir.9NG726000, Pavir.9NG727700, Pavir.9NG728000, Pavir.9NG728200, Pavir.9NG728400, Pavir.9NG729500, Pavir.9NG729900, Pavir.9NG730100, Pavir.9NG730200, Pavir.9NG730300, Pavir.9NG731100, Pavir.9NG731200, Pavir.9NG731300, Pavir.9NG731500, Pavir.9NG733500, Pavir.9NG733700, Pavir.9NG733900, Pavir.9NG734400, Pavir.9NG734600, Pavir.9NG735300,
Pavir.9NG735700, Pavir.9NG736200, Pavir.9NG736500, Pavir.9NG736600, Pavir.9NG736700, Pavir.9NG736800, Pavir.9NG736900, Pavir.9NG737000, Pavir.9NG737300, Pavir.9NG737600, Pavir.9NG738000, Pavir.9NG738700, Pavir.9NG738800, Pavir.9NG740000, Pavir.9NG740100, Pavir.9NG740200, Pavir.9NG740500, Pavir.9NG742900, Pavir.9NG743700, Pavir.9NG744000, Pavir.9NG745200, Pavir.9NG747500, Pavir.9NG748100, Pavir.9NG748500, Pavir.9NG748600,
Pavir.9NG749100, Pavir.9NG749300, Pavir.9NG750600, Pavir.9NG751100, Pavir.9NG751400, Pavir.9NG751900, Pavir.9NG752300, Pavir.9NG752600, Pavir.9NG753000, Pavir.9NG753500, Pavir.9NG754000, Pavir.9NG757900, Pavir.9NG758000, Pavir.9NG758200, Pavir.9NG758300, Pavir.9NG758800, Pavir.9NG759800, Pavir.9NG760300, Pavir.9NG760400, Pavir.9NG760700, Pavir.9NG760900, Pavir.9NG761200, Pavir.9NG761500, Pavir.9NG761600, Pavir.9NG761700,
Pavir.9NG762000, Pavir.9NG762500, Pavir.9NG762600, Pavir.9NG763100, Pavir.9NG764200, Pavir.9NG764500, Pavir.9NG764700, Pavir.9NG766000, Pavir.9NG766400, Pavir.9NG766500, Pavir.9NG766600, Pavir.9NG767300, Pavir.9NG768300, Pavir.9NG768500, Pavir.9NG771000, Pavir.9NG771200, Pavir.9NG771900, Pavir.9NG772700, Pavir.9NG773800, Pavir.9NG774100, Pavir.9NG775200, Pavir.9NG775600, Pavir.9NG775900, Pavir.9NG776200, Pavir.9NG776300
